Siroheme biosynthesis in Massilia aurea

Class: Porphyrin-containing compound metabolism. Proteins placed by automatic annotation (unreviewed entries).

Other members. Genes: NM04_19365 (A0A422QGS1), HD842_000423 (A0A7W9U642)
